Lipoprotein biosynthesis (N-acyl transfer) in Wenjunlia vitaminophila

Class: Protein modification. Proteins placed by automatic annotation (unreviewed entries).

Member: apolipoprotein N-acyltransferase (EC 2.3.1.269). Genes: lnt (AQ490_19405, A0A0T6LV18), lnt (AQ490_15500, A0A0T6LWQ0)
  N-terminal S-1,2-diacyl-sn-glyceryl-L-cysteinyl-[lipoprotein] + a glycerophospholipid = N-acyl-S-1,2-diacyl-sn-glyceryl-L-cysteinyl-[lipoprotein] + a 2-acyl-sn-glycero-3-phospholipid + H(+) [RHEA:48228]
